# LOC103330169 targets

Organism: Prunus mume
Source: PlantRegMap
Method: promoter scan with the factor's binding motif, no further support

Genes with the motif in their promoter (97):
TRNAK-CUU LOC103322966 LOC103336227 LOC103342122 LOC103326856 LOC103326831 LOC103336891 LOC103335393 LOC103324608 LOC103331802 LOC103327305 LOC107881733 LOC103335298 LOC103324634 LOC107881126 LOC103344500 LOC103343682 LOC103321683 LOC107880940 LOC103324098 LOC103340647 LOC103327530 LOC103323781 LOC103330029 LOC103326127
LOC103341272 LOC103322656 LOC103325992 LOC103328305 LOC103334161 LOC103344142 LOC103320649 LOC103319619 LOC103332464 LOC103342635 LOC103333544 LOC103332465 LOC107880277 LOC103333586 LOC103342435 LOC103339082 LOC103337663 LOC103335147 LOC103326794 LOC107880369 LOC103341081 TRNAS-AGA LOC103337169 LOC103319079 LOC107881361
LOC103319432 LOC103328833 LOC103321205 LOC103320460 LOC103323720 LOC103320048 LOC103327217 LOC103323259 LOC103341359 LOC103320088 LOC103341513 LOC103341817 LOC103332256 LOC103330294 LOC103326647 LOC103339176 LOC103330360 LOC103339695 TRNAP-AGG LOC103324254 LOC103339403 LOC103324406 LOC103328883 LOC107881752 LOC103322669
LOC103324780 LOC103325418 LOC103323380 LOC103336611 LOC103325849 LOC103334172 LOC103323617 LOC103333947 LOC103338494 LOC103318830 LOC103332699 LOC103328863 LOC103341349 LOC103333100 LOC103338534 LOC103323782 LOC103331196 LOC103325114 LOC103333224 TRNAA-UGC LOC103332700 LOC103339696

Product: uncharacterized LOC103330169
